Pathway: beta-Alanine metabolism - Segatella bryantii
KEGG pathway pby00410
Organism: Segatella bryantii (Prokaryotes > Bacteria > Bacteroidota > Segatella)
Derived from the reference map by orthology, which does not show that the pathway is active here.
Only part of this genome's gene assignments is listed here.
Class: Metabolism > Metabolism of other amino acids

## Reactions
beta-Alanine => Pantothenate. ATP + (R)-Pantoate + beta-Alanine <=> AMP + Diphosphate + Pantothenate (R02473, EC 6.3.2.1). Catalysed by pantoate--beta-alanine ligase: panC (L6471_08130).
L-Aspartate => beta-Alanine. L-Aspartate <=> beta-Alanine + CO2 (R00489, EC 4.1.1.11). Catalysed by aspartate 1-decarboxylase: L6471_08135.
5,6-Dihydrouracil <=> Uracil. 5,6-Dihydrouracil + NAD+ <=> Uracil + NADH + H+ (R00977, EC 1.3.1.1). Catalysed by dihydropyrimidine dehydrogenase (NAD+) subunit PreA: preA (L6471_02150).
